Purine nucleoside salvage in Oceanicola granulosus HTCC2516

Class: Purine metabolism. Proteins placed by automatic annotation (unreviewed entries).

Other members. Genes: OG2516_00734 (Q2CJ93)
